# Cytokine-cytokine receptor interaction - Notechis scutatus (mainland tiger snake)
KEGG pathway nss04060
Organism: Notechis scutatus (mainland tiger snake) (Eukaryotes > Animals > Reptiles > Squamata)
The steps and any description are KEGG's general ones. This genome's genes are matched to them by orthology.
Class: Environmental Information Processing > Signaling molecules and interaction

Interactions and regulation (reference wiring, genes placed by orthology):
Key: -> activation, -| inhibition, => induced expression, =| repressed expression, --- binding, -+- dissociation, ..> indirect effect, -/- lost interaction, ... state change.
IL6 -> IL6ST
113420402 [IFNA] group (113420402 [IFNA], 113430413 [IFNA], 113430433 [IFNA], 113430434 [IFNA], 113430553 [IFNA]) -> IFNAR1
TNF -> 113417192 [TNFRSF1A]; TNFRSF1B
113430421 [CCL3] -> 113419215 [CCR5]
113414558 [CCL4] -> 113419215 [CCR5]
113417917 [CXCL1_2_3] -> 113431500 [CXCR2]
113420044 [IL8]/113420048 [IL8] -> 113431500 [CXCR2]
IL7 -> the complex of IL7R + IL2RG
IL11 -> the complex of IL11RA + IL6ST
113423754 [IL12B] -> the complex of IL12RB2 + IL12RB1
IL23A -> the complex of IL12RB1 + IL23R
IFNG -> IFNGR1
TNFSF14 -> TNFRSF14
FASLG -> FAS
TGFB1 is linked to the complex of TGFBR1 + TGFBR2/113410743 [TGFBR2] (relation type not given)
TGFB2 is linked to the complex of TGFBR1 + TGFBR2/113410743 [TGFBR2] (relation type not given)
TGFB3 is linked to the complex of TGFBR1 + TGFBR2/113410743 [TGFBR2] and TGFBR2/113410743 [TGFBR2] (relation type not given)
GDF15 is linked to TGFBR2/113410743 [TGFBR2] (relation type not given)
BMP2 -> the complex of BMPR1A + ACVR2A; the complex of BMPR1A + ACVR2B; the complex of BMPR1A + BMPR2; the complex of ACVR2A + BMPR1B; the complex of BMPR1B + ACVR2B; the complex of BMPR2 + BMPR1B
BMP4/113426422 [BMP4] -> the complex of BMPR1A + ACVR2A; the complex of BMPR1A + ACVR2B; the complex of BMPR1A + BMPR2; the complex of ACVR2A + BMPR1B; the complex of BMPR1B + ACVR2B; the complex of BMPR2 + BMPR1B
GDF5 -> the complex of BMPR1A + ACVR2A; the complex of BMPR1A + ACVR2B; the complex of BMPR1A + BMPR2; the complex of ACVR2A + BMPR1B; the complex of BMPR1B + ACVR2B; the complex of BMPR2 + BMPR1B
GDF6 -> the complex of BMPR1A + ACVR2A; the complex of BMPR1A + ACVR2B; the complex of BMPR1A + BMPR2; the complex of ACVR2A + BMPR1B; the complex of BMPR1B + ACVR2B; the complex of BMPR2 + BMPR1B
113414557 [CCL5]/113429214 [CCL5]/113429219 [CCL5] -> 113419215 [CCR5]
EBI3 -> IL6ST
IL1B -> the complex of IL1RAP + 113411623 [IL1R1]/113411624 [IL1R1]; IL1R2
113414467 [IL36RN] -> IL1RAP
TNFSF10 -> 113412558 [TNFRSF10A_B]/113420992 [TNFRSF10A_B]
GDF2 is linked to ACVR2A and BMPR2 (relation type not given)
BMP10 is linked to ACVR2A and BMPR2 (relation type not given)
INHA is linked to ACVR2A and ACVR2B (relation type not given)
BMP3 is linked to ACVR2B (relation type not given)
GDF7 -> the complex of BMPR1A + ACVR2A; the complex of BMPR1A + ACVR2B; the complex of BMPR1A + BMPR2; the complex of ACVR2A + BMPR1B; the complex of BMPR1B + ACVR2B; the complex of BMPR2 + BMPR1B
BMP15 -> the complex of BMPR2 + BMPR1B
113417918 [CXCL13] -> CXCR5
CXCL12 -> CXCR4; ACKR3
CLCF1 -> the complex of LIFR + IL6ST
CNTF -> the complex of LIFR + IL6ST
CTF1/113422514 [CTF2] -> the complex of LIFR + IL6ST
LIF -> the complex of LIFR + IL6ST
113420918 [IL18] -> the complex of IL18RAP + IL18R1
EDA -> EDAR
EDA -> EDA2R
NGF -> NGFR/113425517 [NGFR]
GDF11 is linked to the complex of TGFBR1 + ACVR2A, the complex of TGFBR1 + ACVR2B, the complex of ACVR1B + ACVR2A and the complex of ACVR1B + ACVR2B (relation type not given)
TNFSF11 -> TNFRSF11B; TNFRSF11A
113432559 [INHBA] is linked to the complex of ACVR1B + ACVR2A and the complex of ACVR1B + ACVR2B (relation type not given)
INHBB is linked to the complex of ACVR1B + ACVR2A, the complex of ACVR1B + ACVR2B, the complex of ACVR1C/113416573 [ACVR1C] + ACVR2A and the complex of ACVR1C/113416573 [ACVR1C] + ACVR2B (relation type not given)
GDF1 is linked to the complex of ACVR1B + ACVR2A, the complex of ACVR1B + ACVR2B, the complex of ACVR1C/113416573 [ACVR1C] + ACVR2A and the complex of ACVR1C/113416573 [ACVR1C] + ACVR2B (relation type not given)
NODAL is linked to the complex of ACVR1B + ACVR2A, the complex of ACVR1B + ACVR2B, the complex of ACVR1C/113416573 [ACVR1C] + ACVR2A and the complex of ACVR1C/113416573 [ACVR1C] + ACVR2B (relation type not given)
MSTN -> the complex of TGFBR1 + ACVR2B; the complex of ACVR1B + ACVR2B
BMP5 -> the complex of ACVR2A + ACVR1; the complex of ACVR1 + ACVR2B; the complex of BMPR2 + ACVR1; the complex of BMPR1A + ACVR2A; the complex of BMPR1A + ACVR2B; the complex of BMPR1A + BMPR2; the complex of BMPR1B + ACVR2A; the complex of BMPR1B + ACVR2B; the complex of BMPR2 + BMPR1B
BMP6 -> the complex of ACVR2A + ACVR1; the complex of ACVR1 + ACVR2B; the complex of BMPR2 + ACVR1; the complex of BMPR1A + ACVR2A; the complex of BMPR1A + ACVR2B; the complex of BMPR1A + BMPR2; the complex of BMPR1B + ACVR2A; the complex of BMPR1B + ACVR2B; the complex of BMPR2 + BMPR1B
BMP7 -> the complex of ACVR2A + ACVR1; the complex of ACVR1 + ACVR2B; the complex of BMPR2 + ACVR1; the complex of BMPR1A + ACVR2A; the complex of BMPR1A + ACVR2B; the complex of BMPR1A + BMPR2; the complex of BMPR1B + ACVR2A; the complex of BMPR1B + ACVR2B; the complex of BMPR2 + BMPR1B
113416026 [BMP8] -> the complex of ACVR2A + ACVR1; the complex of ACVR1 + ACVR2B; the complex of BMPR2 + ACVR1; the complex of BMPR1A + ACVR2A; the complex of BMPR1A + ACVR2B; the complex of BMPR1A + BMPR2; the complex of BMPR1B + ACVR2A; the complex of BMPR1B + ACVR2B; the complex of BMPR2 + BMPR1B
113421406 [XCL] -> XCR1
IL10 -> the complex of IL10RB + IL10RA
113421891 [IL17F] -> the complex of IL17RA + IL17RC
IL17B -> IL17RB
GDF9 is linked to the complex of ACVR1B + BMPR2 (relation type not given)
CCL28 -> CCR10
PRL -> PRLR
IL22 -> the complex of IL10RB + IL22RA1
IL25 -> the complex of IL17RB + IL17RA
IL16 -> CD4
TNFSF12 -> TNFRSF13B
TNFSF13B -> TNFRSF13B
AMH is linked to the complex of ACVR1 + AMHR2 and the complex of BMPR1A + AMHR2 (relation type not given)
CSF3 -> CSF3R
CSF1/113418820 [CSF1] -> CSF1R

Genes:
NGF (113420784): beta-nerve growth factor [K02582]
NGFR (113413460): tumor necrosis factor receptor superfamily member 16 [K02583]
113425517: tumor necrosis factor receptor superfamily member 16 [K02583]
TNF (113424585): tumor necrosis factor [K03156]
113417192: tumor necrosis factor receptor superfamily member 1A [K03158]
CD40 (113425357): tumor necrosis factor receptor superfamily member 5 isoform X1 [K03160]
113419215: C-C chemokine receptor type 5 [K04180]
CCR7 (113424377): C-C chemokine receptor type 7 [K04182]
CCR10 (113420047): C-C chemokine receptor type 10 [K04185]
CXCR4 (113410708): C-X-C chemokine receptor type 4 [K04189]
CXCR5 (113420911): C-X-C chemokine receptor type 5 [K04190]
CX3CR1 (113426979): CX3C chemokine receptor 1 [K04192]
XCR1 (113419230): XC chemokine receptor 1 [K04193]
ACKR3 (113419558): C-X-C chemokine receptor type 7 (atypical chemokine receptor 3) [K04304]
113411623: interleukin 1 receptor type I [K04386]
113411624: interleukin 1 receptor type I [K04386]
IL1R2 (113411626): interleukin 1 receptor type II [K04387]
113410743: TGF-beta receptor type-2-like [K04388; EC 2.7.11.30]
TGFBR2 (113421110): TGF-beta receptor type-2 isoform X1 [K04388; EC 2.7.11.30]
FASLG (113421451): tumor necrosis factor ligand superfamily member 6 [K04389]
FAS (113425161): tumor necrosis factor receptor superfamily member 6 [K04390]
IL1B (113423381): interleukin-1 beta [K04519]
BMP4 (113413743): bone morphogenetic protein 4 [K04662]
113426422: bone morphogenetic protein 4 [K04662]
BMP5 (113410607): bone morphogenetic protein 5 [K04663]
GDF5 (113423692): growth differentiation factor 5 [K04664]
AMH (113420947): anti-mullerian hormone [K04665]
NODAL (113414400): nodal [K04666]
113432559: inhibin beta A chain [K04667]
ACVR2A (113415905): activin receptor type-2A [K04670; EC 2.7.11.30]
BMPR2 (113421080): bone morphogenetic protein receptor type-2 [K04671; EC 2.7.11.30]
AMHR2 (113418434): anti-Muellerian hormone type-2 receptor [K04672; EC 2.7.11.30]
BMPR1A (113416383): bone morphogenetic protein receptor type-1A [K04673; EC 2.7.11.30]
TGFBR1 (113419091): TGF-beta receptor type-1 isoform X1 [K04674; EC 2.7.11.30]
ACVR1 (113416517): activin receptor type-1 [K04675; EC 2.7.11.30]
ACVR1 (113416572): activin receptor type-1-like [K04675; EC 2.7.11.30]
IFNG (113412210): interferon gamma [K04687]
TNFSF10 (113411425): tumor necrosis factor ligand superfamily member 10 [K04721]
113412558: tumor necrosis factor receptor superfamily member 10A/B [K04722]
113420992: tumor necrosis factor receptor superfamily member 10A/B [K04722]
IL1RAP (113426163): interleukin-1 receptor accessory protein [K04723]
CSF2RB (113430902): cytokine receptor common subunit beta [K04738]
113431500: C-X-C chemokine receptor type 1-like [K05050]
IL11RA (113429345): interleukin 11 receptor alpha [K05056]
OSMR (113411390): oncostatin M receptor [K05057]
LIFR (113411388): leukemia inhibitory factor receptor [K05058]
IL6ST (113413897): interleukin 6 signal transducer [K05060]
CSF3R (113416023): granulocyte colony-stimulating factor receptor [K05061]
IL12RB1 (113414091): interleukin 12 receptor beta-1 [K05063]
IL12RB2 (113410933): interleukin 12 receptor beta-2 [K05064]
IL23R (113410932): interleukin 23 receptor [K05065]
113411673: granulocyte-macrophage colony-stimulating factor receptor alpha [K05066]
IL2RB (113430419): interleukin 2 receptor beta [K05069]
IL2RG (113423068): interleukin 2 receptor gamma [K05070]
IL7R (113411319): interleukin 7 receptor [K05072]
113422574: interleukin 9 receptor [K05073]
IL21R (113422561): interleukin 21 receptor [K05075]
IL13RA1 (113425081): interleukin 13 receptor alpha-1 [K05076]
CRLF2 (113411741): thymic stromal-derived lymphopoietin receptor [K05078]
EPOR (113419948): erythropoietin receptor [K05079]
PRLR (113411377): prolactin receptor [K05081]
CSF1R (113423624): macrophage colony-stimulating factor 1 receptor [K05090; EC 2.7.10.1]
IFNAR1 (113409758): interferon receptor 1 [K05130]
IFNGR1 (113411209): interferon gamma receptor 1 [K05132]
IL10RA (113420912): interleukin 10 receptor alpha [K05134]
IL10RB (113409878): interleukin 10 receptor beta [K05135]
113411207: interleukin 20 receptor alpha [K05136]
IL20RB (113419883): interleukin 20 receptor beta [K05137]
IL22RA1 (113420662): interleukin 22 receptor alpha 1 [K05138]
TNFRSF1B (113427330): tumor necrosis factor receptor superfamily member 1B [K05141]
TNFRSF4 (113421266): tumor necrosis factor receptor superfamily member 4 [K05142]
TNFRSF9 (113427801): tumor necrosis factor receptor superfamily member 9 [K05146]
TNFRSF11A (113417140): tumor necrosis factor receptor superfamily member 11A [K05147]
TNFRSF11B (113427103): tumor necrosis factor receptor superfamily member 11B [K05148]
TNFRSF12A (113421751): tumor necrosis factor receptor superfamily member 12A [K05149]
TNFRSF13B (113423622): tumor necrosis factor receptor superfamily member 13B [K05150]
TNFRSF14 (113425860): tumor necrosis factor receptor superfamily member 14 [K05152]
TNFRSF19 (113416876): tumor necrosis factor receptor superfamily member 19 [K05155]
RELT (113426934): tumor necrosis factor receptor superfamily member 19-like [K05156]
TNFRSF21 (113419602): tumor necrosis factor receptor superfamily member 21 [K05157]
EDAR (113411574): tumor necrosis factor receptor superfamily member EDAR [K05162]
EDA2R (113419294): tumor necrosis factor receptor superfamily member 27 [K05163]
IL17RA (113419358): interleukin 17 receptor A [K05164]
IL17RB (113418064): interleukin 17 receptor B [K05165]
IL17RC (113421981): interleukin 17 receptor C [K05166]
IL18R1 (113411577): interleukin 18 receptor 1 [K05173]
IL18RAP (113411725): interleukin 18 receptor accessory protein [K05174]
IL6 (113418902): interleukin-6 [K05405]
113430421: C-C motif chemokine 3 [K05408]
113420402: interferon alpha [K05414]
113430413: interferon alpha [K05414]
113430433: interferon alpha [K05414]
113430434: interferon alpha [K05414]
113430553: interferon alpha [K05414]
IL11 (113421812): interleukin 11 [K05417]
LIF (113428070): leukemia inhibitory factor [K05419]
CNTF (113422688): ciliary neurotrophic factor [K05420]
CLCF1 (113410674): cardiotrophin-like cytokine factor 1 [K05421]
CSF3 (113419986): granulocyte colony-stimulating factor [K05423]
LEP (113425659): leptin [K05424]
113423754: interleukin 12B [K05425]
IL23A (113420162): interleukin-23 subunit alpha [K05426]
IL7 (113428936): interleukin 7 [K05431]
113429490: somatotropin-like [K05438]
PRL (113413556): prolactin [K05439]
IL10 (113418155): interleukin-10 [K05443]
IL22 (113412178): interleukin 22 [K05445]
113418820: macrophage colony-stimulating factor 1 [K05453]
CSF1 (113418946): macrophage colony-stimulating factor 1 [K05453]
TNFSF11 (113429675): tumor necrosis factor ligand superfamily member 11 [K05473]
TNFSF12 (113427004): tumor necrosis factor ligand superfamily member 13 [K05475]
TNFSF13B (113419574): tumor necrosis factor ligand superfamily member 13B [K05476]
TNFSF14 (113421555): tumor necrosis factor ligand superfamily member 14 [K05477]
TNFSF15 (113424719): tumor necrosis factor ligand superfamily member 15 [K05478]
EDA (113429320): ectodysplasin-A [K05480]
113420918: interleukin 18 [K05482]
113414467: interleukin 36 receptor antagonist protein [K05483]
IL17B (113424015): interleukin 17B [K05490]
IL17C (113424545): interleukin 17C [K05491]
IL17D (113416879): interleukin-17D [K05492]
IL25 (113429658): interleukin 17E [K05493]
113421891: interleukin 17F [K05494]
GDF1 (113425466): growth differentiation factor 1 [K05495]
BMP3 (113417849): bone morphogenetic protein 3 [K05496]
MSTN (113412406): growth differentiation factor 8 [K05497]
BMP15 (113423092): bone morphogenetic protein 15 [K05498]
INHA (113410846): inhibin, alpha [K05500]
GDF2 (113426185): growth differentiation factor 2 [K05503]
GDF15 (113414094): growth differentiation factor 15 [K05504]
113417917: C-X-C motif chemokine 1/2/3 [K05505]
113421406: C motif chemokine [K05507]
CCL28 (113411328): C-C motif chemokine 28 [K05513]
CD4 (113424516): T-cell surface glycoprotein CD4 [K06454]
113420044: interleukin 8 [K10030]
113420048: interleukin 8 [K10030]
CXCL12 (113425201): C-X-C motif chemokine 12 [K10031]
113417918: C-X-C motif chemokine 13 [K10032]
CXCL14 (113425040): C-X-C motif chemokine 14 [K10033]
113414557: C-C motif chemokine 5 [K12499]
113429214: C-C motif chemokine 5 [K12499]
113429219: C-C motif chemokine 5 [K12499]
CXCL11 (113417867): C-X-C motif chemokine 11 [K12672]
113414558: C-C motif chemokine 4 [K12964]
TGFB1 (113426022): transforming growth factor beta-1 [K13375]
TGFB2 (113421978): transforming growth factor beta-2 [K13376]
TGFB3 (113410027): transforming growth factor beta-3 isoform X1 [K13377]
ACVR1B (113420177): activin receptor type-1B [K13567; EC 2.7.11.30]
ACVR1C (113416518): activin receptor type-1C-like [K13568; EC 2.7.11.30]
113416573: activin receptor type-1C-like [K13568; EC 2.7.11.30]
BMPR1B (113415318): bone morphogenetic protein receptor type-1B [K13578; EC 2.7.11.30]
ACVR2B (113419516): activin receptor type-2B isoform X1 [K13596; EC 2.7.11.30]
BMP6 (113418023): bone morphogenetic protein 6 [K16620]
BMP7 (113410394): bone morphogenetic protein 7 [K16621]
113416026: bone morphogenetic protein 8 [K16622]
GDF6 (113428100): growth differentiation factor 6 [K20012]
GDF7 (113417280): growth differentiation factor 7 [K20013]
113414527: C-C motif chemokine 14 [K21092]
BMP2 (113412734): bone morphogenetic protein 2 [K21283]
IL16 (113418311): interleukin 16 [K22628]
IL31RA (113413864): interleukin 31 receptor subunit alpha [K22630]
BMP10 (113426952): bone morphogenetic protein 10 [K22670]
GDF9 (113423896): growth differentiation factor 9 [K22673]
GDF11 (113419377): growth differentiation factor 11 [K22679]
INHBB (113410768): inhibin beta B chain [K22687]
INHBE (113416102): inhibin beta E chain [K22689]
CTF1 (113422507): cardiotrophin 2 [K24382]
113422514: cardiotrophin 2 [K24382]
EBI3 (113426657): interleukin 27 subunit beta [K24476]
RELL1 (113417098): RELT-like protein [K26541]
